Pathway: Nucleotide excision repair - Gossypium raimondii
KEGG pathway gra03420
Organism: Gossypium raimondii (Eukaryotes > Plants > Eudicots > Mallow family)
Genes are placed on KEGG's reference pathway by orthology. The organism may not use every step.
Class: Genetic Information Processing > Replication and repair

[Genes]
105780514: DNA polymerase I A, chloroplastic/mitochondrial [K02335; EC 2.7.7.7]
105795701: RING-box protein 1a [K03868; EC 2.3.2.32]
105792942: RING-box protein 1a [K03868; EC 2.3.2.32]
105767665: uncharacterized protein LOC105767665 [K03868; EC 2.3.2.32]
105773315: cullin-4 [K10609]
105776957: cullin-4 [K10609]
105773487: cullin-4 [K10609]
105795519: DNA damage-binding protein 1a [K10610]
105782070: protein DAMAGED DNA-BINDING 2 [K10140]
105789225: DNA repair protein RAD4 [K10838]
105774091: ubiquitin receptor RAD23b [K10839]
105777732: ubiquitin receptor RAD23b [K10839]
105782103: ubiquitin receptor RAD23c [K10839]
105782104: ubiquitin receptor RAD23c [K10839]
105782105: ubiquitin receptor RAD23c isoform X2 [K10839]
105799003: ubiquitin receptor RAD23b [K10839]
105769538: WD repeat-containing protein ATCSA-1 [K10570]
105792313: protein CHROMATIN REMODELING 8 isoform X1 [K10841]
105791533: UV-stimulated scaffold protein A homolog [K23720]
105803667: DNA-directed RNA polymerase II subunit RPB1 [K03006; EC 2.7.7.6]
105787430: DNA-directed RNA polymerase II subunit RPB1 [K03006; EC 2.7.7.6]
105772811: DNA-directed RNA polymerase II subunit RPB2 [K03010; EC 2.7.7.6]
105779841: DNA-directed RNA polymerases II, IV and V subunit 3 [K03011]
105762801: DNA-directed RNA polymerases II, IV and V subunit 3 [K03011]
105774056: DNA-directed RNA polymerases IV and V subunit 4 [K03012]
105778034: DNA-directed RNA polymerase II subunit 4 [K03012]
105800511: DNA-directed RNA polymerase II subunit 4 [K03012]
105787372: DNA-directed RNA polymerases II and IV subunit 5A [K03013]
105788564: DNA-directed RNA polymerases II and IV subunit 5A [K03013]
105792899: DNA-directed RNA polymerases II and IV subunit 5A [K03013]
105799454: DNA-directed RNA polymerase V subunit 5A [K03013]
105791201: DNA-directed RNA polymerases II and V subunit 6B [K03014]
105801778: DNA-directed RNA polymerases II, IV and V subunit 6A [K03014]
105789983: DNA-directed RNA polymerase II subunit RPB7 [K03015]
105769125: LOW QUALITY PROTEIN: DNA-directed RNA polymerase II subunit RPB7 [K03015]
105775720: DNA-directed RNA polymerases II, IV and V subunit 8B [K03016]
105766229: DNA-directed RNA polymerases II, IV and V subunit 8B [K03016]
105775313: DNA-directed RNA polymerases II, IV and V subunit 9A [K03017]
105794642: DNA-directed RNA polymerases I, II, and III subunit RPABC5 [K03007]
105764280: DNA-directed RNA polymerases I, II, and III subunit RPABC5 [K03007]
128034665: DNA-directed RNA polymerases II, IV and V subunit 12 [K03009]
128041806: DNA-directed RNA polymerases II, IV and V subunit 12 [K03009]
105790579: DNA-directed RNA polymerases II, IV and V subunit 11 [K03008]
105766054: DNA-directed RNA polymerases II, IV and V subunit 11 [K03008]
105800070: cyclin-dependent kinase D-3 [K02202; EC 2.7.11.22, 2.7.11.23]
105798645: cyclin-dependent kinase D-3 isoform X1 [K02202; EC 2.7.11.22, 2.7.11.23]
105763532: uncharacterized protein LOC105763532 [K10842]
105761033: cyclin-H1-1 isoform X1 [K06634]
105789105: general transcription and DNA repair factor IIH helicase subunit XPB1 [K10843; EC 5.6.2.4]
105801919: general transcription and DNA repair factor IIH helicase subunit XPB1 isoform X1 [K10843; EC 5.6.2.4]
105790737: general transcription and DNA repair factor IIH helicase subunit XPD [K10844; EC 5.6.2.3]
105803101: general transcription and DNA repair factor IIH helicase subunit XPD [K10844; EC 5.6.2.3]
105765158: general transcription and DNA repair factor IIH subunit TFB5 [K10845]
105793182: general transcription and DNA repair factor IIH subunit TFB1-1 [K03141]
105799309: general transcription factor IIH subunit 2 isoform X1 [K03142]
105769654: general transcription and DNA repair factor IIH subunit TFB4 [K03143]
105777878: general transcription and DNA repair factor IIH subunit TFB2 [K03144]
105768580: DNA repair protein UVH3 isoform X2 [K10846]
105764943: replication protein A 70 kDa DNA-binding subunit E [K07466]
105783038: replication protein A 70 kDa DNA-binding subunit A [K07466]
105788463: replication protein A 70 kDa DNA-binding subunit B [K07466]
105784274: replication protein A 32 kDa subunit A isoform X1 [K10739]
105771009: replication protein A 32 kDa subunit B [K10739]
105767433: replication protein A 32 kDa subunit A isoform X1 [K10739]
105761741: replication protein A 14 kDa subunit B [K10740]
105791997: DNA repair endonuclease UVH1 isoform X1 [K10848; EC 3.1.-.-]
105782865: DNA excision repair protein ERCC-1 [K10849]
105783639: DNA polymerase delta catalytic subunit isoform X1 [K02327; EC 2.7.7.7]
105780465: DNA polymerase delta small subunit [K02328]
105777044: uncharacterized protein LOC105777044 isoform X2 [K03504]
105766339: uncharacterized protein LOC105766339 [K03504]
105783356: uncharacterized protein LOC105783356 [K03505]
105804308: uncharacterized protein LOC105804308 [K03505]
105769294: DNA polymerase epsilon catalytic subunit A [K02324; EC 2.7.7.7]
105767370: DNA polymerase epsilon subunit B [K02325; EC 2.7.7.7]
105770909: DNA polymerase II subunit B4 [K02326; EC 2.7.7.7]
105788736: proliferating cell nuclear antigen [K04802]
105784107: proliferating cell nuclear antigen [K04802]
105779884: replication factor C subunit 1 [K10754]
105789143: replication factor C subunit 2 [K10755]
105774257: replication factor C subunit 4 isoform X1 [K10755]
105786265: replication factor C subunit 3 [K10756]
105787523: uncharacterized protein LOC105787523 [K10756]
105770340: replication factor C subunit 5 [K10756]
105783233: replication factor C subunit 3 isoform X1 [K10756]
105804404: replication factor C subunit 3 [K10756]
105761974: uncharacterized protein LOC105761974 [K10756]
105788995: DNA ligase 1 [K10747; EC 6.5.1.1, 6.5.1.6, 6.5.1.7]
